PRR5L: predicted functional interactions
Reactome functional interaction network. Organism: Homo sapiens.

PRR5L has a predicted functional interaction (classifier score) with MAPKAP1 (0.89), MLST8 (0.89), MTOR (0.89), RICTOR (0.89).